Pyruvate fermentation to lactate in Drosophila pseudoobscura pseudoobscura

Class: Fermentation. Proteins placed by automatic annotation (unreviewed entries).

Sub-pathway: (S)-lactate from pyruvate
Step 1 of 1: L-lactate dehydrogenase (EC 1.1.1.27). Genes: Ldh (Q29FH9)
  (S)-lactate + NAD(+) = pyruvate + NADH + H(+) [RHEA:23444]
